CTP biosynthesis via de novo pathway in Thalassoglobus polymorphus

Class: Pyrimidine metabolism. Proteins placed by automatic annotation (unreviewed entries).

Sub-pathway: UDP from UMP (UMPK route)
Step 1 of 1: UMP kinase (EC 2.7.4.22). Genes: pyrH (Mal48_27500, A0A517QPI3)
  UMP + ATP = UDP + ADP [RHEA:24400]

Sub-pathway: CTP from UDP
Step 2 of 2: CTP synthase (glutamine hydrolyzing) (EC 6.3.4.2). Genes: pyrG (Mal48_03150, A0A517QHH2)
  UTP + L-glutamine + ATP + H2O = CTP + L-glutamate + ADP + phosphate + 2 H(+) [RHEA:26426]
  L-glutamine + H2O = L-glutamate + NH4(+) [RHEA:15889]
  UTP + NH4(+) + ATP = CTP + ADP + phosphate + 2 H(+) [RHEA:16597]
